L-histidine degradation into L-glutamate in Psychroflexus gondwanensis ACAM 44

Class: Amino-acid degradation. Proteins placed by automatic annotation (unreviewed entries).

Sub-pathway: N-formimidoyl-L-glutamate from L-histidine
Step 1 of 3: histidine ammonia-lyase (EC 4.3.1.3). Genes: pgond44_12332 (N1WJ77)
  L-histidine = trans-urocanate + NH4(+) [RHEA:21232]
Step 2 of 3: urocanate hydratase (EC 4.2.1.49). Genes: pgond44_04360 (N1WN74)
  4-imidazolone-5-propanoate = trans-urocanate + H2O [RHEA:13101]
Step 3 of 3: imidazolonepropionase (EC 3.5.2.7). Genes: hutI (pgond44_05920, N1WZQ8)
  4-imidazolone-5-propanoate + H2O = N-formimidoyl-L-glutamate [RHEA:23660]
